Cationic antimicrobial peptide (CAMP) resistance - Arachnia rubra
KEGG pathway arub01503
Organism: Arachnia rubra (Prokaryotes > Bacteria > Actinomycetota > Arachnia)
Genes are placed on KEGG's reference pathway by orthology. The organism may not use every step.
Class: Human Diseases > Drug resistance: antimicrobial

## Interactions and regulation (reference wiring, genes placed by orthology)
  Key: -> activation, -| inhibition, => induced expression, =| repressed expression, --- binding, -+- dissociation, ..> indirect effect, -/- lost interaction, ... state change.
  dltD --- dltB
  dltC --- D-Alanine

## Genes
  J5A65_05465: peptidylprolyl isomerase [K03767; EC 5.2.1.8]
  dltA (J5A65_14380): D-alanine--poly(phosphoribitol) ligase subunit DltA [K03367; EC 6.1.1.13]
  dltB (J5A65_14385): D-alanyl-lipoteichoic acid biosynthesis protein DltB [K03739]
  dltC (J5A65_14390): D-alanine--poly(phosphoribitol) ligase subunit DltC [K14188; EC 6.1.1.13]
  dltD (J5A65_14395): D-alanyl-lipoteichoic acid biosynthesis protein DltD [K03740]
